Organism: Salvia bowleyana
Source: MapMan bin assignment (PLAZA 5.0)

Genes assigned to this bin (2):
- SalBow1G3870
- SalBow6G2799

MapMan bin: Cellular respiration > oxidative phosphorylation > cytochrome c reductase complex > peptidase component MPP heterodimer > subunit alpha
Identifier: 2.4.3.3.1
Parent bin: Cellular respiration > oxidative phosphorylation > cytochrome c reductase complex > peptidase component MPP heterodimer
